Vancomycin resistance - Chitinophaga sp. MD30
KEGG pathway chim01502
Organism: Chitinophaga sp. MD30 (Prokaryotes > Bacteria > Bacteroidota > Chitinophaga)
Genes are placed on KEGG's reference pathway by orthology. The organism may not use every step.
Class: Human Diseases > Drug resistance: antimicrobial

Vancomycin (VCM) is a glycopeptide antibiotic agent that inhibits the synthesis of peptidolgycan in the production of bacterial cell walls. It is active in most Gram-positive bacteria and acts by binding to the D-Ala-D-Ala C-terminus of pentapeptide, thus blocking the addition of subunits to the peptidoglycan backbone. The resistance to VCM was first described among enterococci in the late 1980s in Europe. Subsequently, vancomycin-resistant enteococci (VRE) have been observed in many countries. The genes encoding resistance are carried on plasmids that can tranfer themselves from cell to cell and on tranponsons that can jump from plamids to the chromosome. Up to now, at least six resistance operon types are characterized, namely VanA, VanB, VanC, VanD, VanE and VanG. The VanA and VanB operons are detected on plasmids or in the chromosome, whereas the rest are found in the chromosome. In addition, Streptomyces, which is non-pathogenic, non-glycopeptide-producing actinomycete, also shows high-level resistance to VCM. In Streptomyces, novel genes (vanK and vanJ) are characterized with no counterparts found in the resistance clusters of pathogenic bacteria. The expression of vancomycin resistance pathway is induced by the VanS-VanR two component system, and D-Ala-D-Lac or D-Ala-D-Ser dipsipeptides are formed in place of D-Ala-D-Ala dipeptide. Thus, VCM cannot bind to pentadepsipeptide[D-Lac] or pentadepsipeptide[D-Ser]. The D-Ala-D-Lac variation shows high levels of resistance to VCM, especially in VanA type, wheras the D-Ala-D-Ser variation shows low levels of resistance. The modified pepidoglycan can interact with cross-linking enzymes (PBPs), thus cell wall is successfully formed.

## Genes
* CK934_14050: D-alanine--D-alanine ligase [K01921; EC 6.3.2.4]
* CK934_02450: bifunctional UDP-N-acetylmuramoyl-tripeptide:D-alanyl-D-alanine ligase/alanine racemase [K01798; EC 5.1.1.1, 6.3.2.10]
* CK934_02505: UDP-N-acetylmuramoylalanyl-D-glutamate--2,6-diaminopimelate ligase [K01929; EC 6.3.2.10]
* CK934_29065: phospho-N-acetylmuramoyl-pentapeptide-transferase [K01000; EC 2.7.8.13]
* murG (CK934_29080): (GenBank) undecaprenyldiphospho-muramoylpentapeptide beta-N-acetylglucosaminyltransferase [K02563; EC 2.4.1.227]
